Chondroitin sulfate/dermatan sulfate metabolism

Organism: Gallus gallus
Source: Reactome R-GGA-1793185; GO: proteoglycan metabolic process (GO:0006029)

Inferred computationally, by protein orthology, from the curated human pathway; names of forms and residue numbers follow that pathway's proteins.

Part of: Glycosaminoglycan metabolism
Sub-pathways:
- DS-GAG biosynthesis
- CS-GAG biosynthesis
- CS/DS degradation

PMID: 17239764, 12213784, 12512856

Genes (sub-pathways included) (33): ARSB, BCAN, CHPF, CHPF2, CHST11, CHST12, CHST13, CHST14, CHST15, CHST3, CHST7, CHST9, CHSY1, CHSY3, CSGALNACT1, CSGALNACT2, CSPG5, DCN, DSE, DSEL, GLB1, GLB1L, GLB1L2, GUSB, HEXA, HEXB, HYAL1, HYAL3, IDS, IDUA, NCAN, UST, VCAN